# Carubv10024111m.g targets

Organism: Capsella rubella
Source: PlantRegMap
Method: promoter motif matches that lie in conserved elements or pass the FunTFBS conservation filter

Targets with a functional binding site (FunTFBS) (155):
Carubv10024693m.g, Carubv10001361m.g, Carubv10004474m.g, Carubv10025496m.g, Carubv10013038m.g, Carubv10014090m.g, Carubv10019099m.g, Carubv10010431m.g, Carubv10022495m.g, Carubv10014974m.g, Carubv10024634m.g, Carubv10001762m.g, Carubv10008764m.g, Carubv10019323m.g, Carubv10012727m.g, Carubv10021546m.g, Carubv10023867m.g, Carubv10012759m.g, Carubv10024197m.g, Carubv10002071m.g, Carubv10022776m.g, Carubv10010793m.g, Carubv10023037m.g, Carubv10026991m.g, Carubv10000921m.g,
Carubv10022183m.g, Carubv10010976m.g, Carubv10020770m.g, Carubv10003960m.g, Carubv10028649m.g, Carubv10009762m.g, Carubv10028180m.g, Carubv10008255m.g, Carubv10018890m.g, Carubv10006448m.g, Carubv10025061m.g, Carubv10026939m.g, Carubv10011879m.g, Carubv10016134m.g, Carubv10003517m.g, Carubv10009454m.g, Carubv10022801m.g, Carubv10013262m.g, Carubv10024936m.g, Carubv10010757m.g, Carubv10010037m.g, Carubv10015042m.g, Carubv10008630m.g, Carubv10027999m.g, Carubv10022312m.g,
Carubv10002530m.g, Carubv10020327m.g, Carubv10017609m.g, Carubv10015321m.g, Carubv10016962m.g, Carubv10022005m.g, Carubv10025866m.g, Carubv10004311m.g, Carubv10016832m.g, Carubv10018503m.g, Carubv10022573m.g, Carubv10018870m.g, Carubv10002138m.g, Carubv10025632m.g, Carubv10023124m.g, Carubv10027640m.g, Carubv10022574m.g, Carubv10013976m.g, Carubv10025592m.g, Carubv10005890m.g, Carubv10004122m.g, Carubv10007809m.g, Carubv10000823m.g, Carubv10014259m.g, Carubv10012627m.g,
Carubv10025988m.g, Carubv10019902m.g, Carubv10027720m.g, Carubv10010367m.g, Carubv10008868m.g, Carubv10007847m.g, Carubv10007410m.g, Carubv10018930m.g, Carubv10018670m.g, Carubv10006072m.g, Carubv10023130m.g, Carubv10009911m.g, Carubv10013894m.g, Carubv10019401m.g, Carubv10004493m.g, Carubv10024760m.g, Carubv10006947m.g, Carubv10020539m.g, Carubv10006575m.g, Carubv10015464m.g, Carubv10005371m.g, Carubv10012874m.g, Carubv10009480m.g, Carubv10005293m.g, Carubv10003876m.g,
Carubv10012297m.g, Carubv10012232m.g, Carubv10014462m.g, Carubv10017032m.g, Carubv10028496m.g, Carubv10015068m.g, Carubv10007035m.g, Carubv10018448m.g, Carubv10008713m.g, Carubv10000458m.g, Carubv10013428m.g, Carubv10007536m.g, Carubv10016518m.g, Carubv10009235m.g, Carubv10001721m.g, Carubv10008996m.g, Carubv10004040m.g, Carubv10022001m.g, Carubv10008479m.g, Carubv10019758m.g, Carubv10016892m.g, Carubv10013792m.g, Carubv10003976m.g, Carubv10006598m.g, Carubv10024681m.g,
Carubv10006639m.g, Carubv10019213m.g, Carubv10008456m.g, Carubv10000689m.g, Carubv10024155m.g, Carubv10008086m.g, Carubv10020518m.g, Carubv10002297m.g, Carubv10000915m.g, Carubv10024144m.g, Carubv10028638m.g, Carubv10010521m.g, Carubv10001400m.g, Carubv10006810m.g, Carubv10023022m.g, Carubv10024921m.g, Carubv10020155m.g, Carubv10027001m.g, Carubv10011161m.g, Carubv10020110m.g, Carubv10010557m.g, Carubv10012315m.g, Carubv10011271m.g, Carubv10026472m.g, Carubv10009960m.g,
Carubv10005959m.g, Carubv10015212m.g, Carubv10009844m.g, Carubv10022803m.g, Carubv10011254m.g

Targets with a motif in a conserved element (599):
Carubv10018417m.g, Carubv10009904m.g, Carubv10017766m.g, Carubv10017641m.g, Carubv10007089m.g, Carubv10017966m.g, Carubv10003629m.g, Carubv10012760m.g, Carubv10001448m.g, Carubv10026505m.g, Carubv10003068m.g, Carubv10009217m.g, Carubv10025396m.g, Carubv10002912m.g, Carubv10007717m.g, Carubv10024198m.g, Carubv10025451m.g, Carubv10023524m.g, Carubv10003155m.g, Carubv10021871m.g, Carubv10019371m.g, Carubv10024516m.g, Carubv10003475m.g, Carubv10003595m.g, Carubv10022827m.g,
Carubv10002620m.g, Carubv10023683m.g, Carubv10009715m.g, Carubv10003970m.g, Carubv10006606m.g, Carubv10011482m.g, Carubv10009799m.g, Carubv10012574m.g, Carubv10023003m.g, Carubv10017476m.g, Carubv10012280m.g, Carubv10003835m.g, Carubv10028282m.g, Carubv10021841m.g, Carubv10003376m.g, Carubv10005809m.g, Carubv10007713m.g, Carubv10012492m.g, Carubv10015463m.g, Carubv10027547m.g, Carubv10018527m.g, Carubv10005875m.g, Carubv10012901m.g, Carubv10009791m.g, Carubv10016260m.g,
Carubv10018972m.g, Carubv10015584m.g, Carubv10000362m.g, Carubv10001098m.g, Carubv10017991m.g, Carubv10016067m.g, Carubv10027986m.g, Carubv10013515m.g, Carubv10021262m.g, Carubv10013192m.g, Carubv10011044m.g, Carubv10027727m.g, Carubv10009664m.g, Carubv10009806m.g, Carubv10000977m.g, Carubv10021692m.g, Carubv10010138m.g, Carubv10007228m.g, Carubv10008965m.g, Carubv10008924m.g, Carubv10019591m.g, Carubv10002178m.g, Carubv10007148m.g, Carubv10009998m.g, Carubv10007293m.g,
Carubv10004937m.g, Carubv10003178m.g, Carubv10026288m.g, Carubv10023669m.g, Carubv10012322m.g, Carubv10021954m.g, Carubv10009796m.g, Carubv10025670m.g, Carubv10014589m.g, Carubv10011251m.g, Carubv10004007m.g, Carubv10002440m.g, Carubv10026700m.g, Carubv10009701m.g, Carubv10010178m.g, Carubv10016059m.g, Carubv10014258m.g, Carubv10013777m.g, Carubv10021490m.g, Carubv10012248m.g, Carubv10002580m.g, Carubv10027184m.g, Carubv10004610m.g, Carubv10002264m.g, Carubv10002774m.g,
Carubv10028318m.g, Carubv10005119m.g, Carubv10006376m.g, Carubv10023913m.g, Carubv10014812m.g, Carubv10016444m.g, Carubv10023136m.g, Carubv10021823m.g, Carubv10021106m.g, Carubv10027703m.g, Carubv10012330m.g, Carubv10019062m.g, Carubv10019825m.g, Carubv10025200m.g, Carubv10001405m.g, Carubv10001437m.g, Carubv10005985m.g, Carubv10002465m.g, Carubv10007097m.g, Carubv10012349m.g, Carubv10015606m.g, Carubv10017593m.g, Carubv10020107m.g, Carubv10028008m.g, Carubv10004216m.g,
Carubv10022110m.g, Carubv10011993m.g, Carubv10003476m.g, Carubv10003696m.g, Carubv10018002m.g, Carubv10012446m.g, Carubv10028063m.g, Carubv10021727m.g, Carubv10014751m.g, Carubv10011524m.g, Carubv10013913m.g, Carubv10022126m.g, Carubv10006027m.g, Carubv10023965m.g, Carubv10000923m.g, Carubv10021936m.g, Carubv10027752m.g, Carubv10000643m.g, Carubv10006862m.g, Carubv10013625m.g, Carubv10008222m.g, Carubv10012664m.g, Carubv10018685m.g, Carubv10015224m.g, Carubv10009930m.g,
Carubv10000983m.g, Carubv10013421m.g, Carubv10001172m.g, Carubv10023673m.g, Carubv10009340m.g, Carubv10003584m.g, Carubv10017306m.g, Carubv10024162m.g, Carubv10013674m.g, Carubv10019533m.g, Carubv10019080m.g, Carubv10017425m.g, Carubv10026153m.g, Carubv10003763m.g, Carubv10020556m.g, Carubv10018224m.g, Carubv10001231m.g, Carubv10015744m.g, Carubv10009892m.g, Carubv10027573m.g, Carubv10022083m.g, Carubv10024442m.g, Carubv10014320m.g, Carubv10003331m.g, Carubv10012387m.g,
Carubv10000120m.g, Carubv10010811m.g, Carubv10027087m.g, Carubv10019088m.g, Carubv10010893m.g, Carubv10012859m.g, Carubv10004238m.g, Carubv10004719m.g, Carubv10022799m.g, Carubv10007365m.g, Carubv10007249m.g, Carubv10013969m.g, Carubv10001638m.g, Carubv10025217m.g, Carubv10000310m.g, Carubv10016955m.g, Carubv10001790m.g, Carubv10009983m.g, Carubv10009922m.g, Carubv10025225m.g, Carubv10003556m.g, Carubv10007803m.g, Carubv10017503m.g, Carubv10004275m.g, Carubv10020606m.g,
Carubv10006043m.g, Carubv10015450m.g, Carubv10024846m.g, Carubv10003931m.g, Carubv10020570m.g, Carubv10011564m.g, Carubv10017450m.g, Carubv10011155m.g, Carubv10009581m.g, Carubv10002932m.g, Carubv10014981m.g, Carubv10027069m.g, Carubv10025183m.g, Carubv10003795m.g, Carubv10017646m.g, Carubv10002012m.g, Carubv10019538m.g, Carubv10006962m.g, Carubv10019234m.g, Carubv10010681m.g, Carubv10007444m.g, Carubv10018317m.g, Carubv10009713m.g, Carubv10010469m.g, Carubv10019267m.g,
Carubv10013663m.g, Carubv10028484m.g, Carubv10025189m.g, Carubv10013691m.g, Carubv10019806m.g, Carubv10022866m.g, Carubv10028054m.g, Carubv10015136m.g, Carubv10002491m.g, Carubv10019357m.g, Carubv10005639m.g, Carubv10024696m.g, Carubv10015115m.g, Carubv10011229m.g, Carubv10015239m.g, Carubv10020269m.g, Carubv10015052m.g, Carubv10016327m.g, Carubv10022452m.g, Carubv10016818m.g, Carubv10016097m.g, Carubv10006060m.g, Carubv10013274m.g, Carubv10019272m.g, Carubv10014716m.g,
Carubv10018451m.g, Carubv10017960m.g, Carubv10000331m.g, Carubv10015710m.g, Carubv10014356m.g, Carubv10005665m.g, Carubv10010545m.g, Carubv10027890m.g, Carubv10006908m.g, Carubv10024019m.g, Carubv10016068m.g, Carubv10016536m.g, Carubv10024700m.g, Carubv10005698m.g, Carubv10015237m.g, Carubv10023047m.g, Carubv10026711m.g, Carubv10024915m.g, Carubv10015128m.g, Carubv10026036m.g, Carubv10011873m.g, Carubv10026960m.g, Carubv10013780m.g, Carubv10001124m.g, Carubv10022346m.g,
Carubv10001234m.g, Carubv10027943m.g, Carubv10018827m.g, Carubv10008181m.g, Carubv10009652m.g, Carubv10003748m.g, Carubv10011435m.g, Carubv10021904m.g, Carubv10010555m.g, Carubv10006037m.g, Carubv10013229m.g, Carubv10014987m.g, Carubv10002469m.g, Carubv10000884m.g, Carubv10015693m.g, Carubv10011468m.g, Carubv10024687m.g, Carubv10010913m.g, Carubv10000720m.g, Carubv10015149m.g, Carubv10003498m.g, Carubv10027704m.g, Carubv10005706m.g, Carubv10010610m.g, Carubv10010468m.g,
Carubv10028073m.g, Carubv10023410m.g, Carubv10022021m.g, Carubv10011125m.g, Carubv10026884m.g, Carubv10020646m.g, Carubv10021603m.g, Carubv10003804m.g, Carubv10018159m.g, Carubv10000490m.g, Carubv10022381m.g, Carubv10025485m.g, Carubv10020142m.g, Carubv10003213m.g, Carubv10009444m.g, Carubv10000376m.g, Carubv10002395m.g, Carubv10014610m.g, Carubv10007269m.g, Carubv10015081m.g, Carubv10016700m.g, Carubv10004445m.g, Carubv10024032m.g, Carubv10000940m.g, Carubv10014007m.g,
Carubv10020816m.g, Carubv10011954m.g, Carubv10016242m.g, Carubv10000905m.g, Carubv10012006m.g, Carubv10000393m.g, Carubv10003251m.g, Carubv10001831m.g, Carubv10012343m.g, Carubv10027964m.g, Carubv10014015m.g, Carubv10011763m.g, Carubv10023901m.g, Carubv10003267m.g, Carubv10018596m.g, Carubv10018888m.g, Carubv10007833m.g, Carubv10009746m.g, Carubv10004990m.g, Carubv10012806m.g, Carubv10011025m.g, Carubv10018295m.g, Carubv10001539m.g, Carubv10011870m.g, Carubv10008088m.g,
Carubv10007492m.g, Carubv10015721m.g, Carubv10000242m.g, Carubv10008372m.g, Carubv10010006m.g, Carubv10022421m.g, Carubv10003204m.g, Carubv10025350m.g, Carubv10023978m.g, Carubv10022219m.g, Carubv10011939m.g, Carubv10004652m.g, Carubv10026370m.g, Carubv10020733m.g, Carubv10020656m.g, Carubv10026264m.g, Carubv10001487m.g, Carubv10022498m.g, Carubv10009120m.g, Carubv10022865m.g, Carubv10021491m.g, Carubv10020845m.g, Carubv10015559m.g, Carubv10019921m.g, Carubv10004417m.g,
Carubv10016145m.g, Carubv10001292m.g, Carubv10016651m.g, Carubv10019928m.g, Carubv10006239m.g, Carubv10011002m.g, Carubv10025278m.g, Carubv10026292m.g, Carubv10003760m.g, Carubv10002217m.g, Carubv10003230m.g, Carubv10001313m.g, Carubv10011926m.g, Carubv10003727m.g, Carubv10003486m.g, Carubv10021625m.g, Carubv10026763m.g, Carubv10004844m.g, Carubv10022292m.g, Carubv10019617m.g, Carubv10025461m.g, Carubv10026819m.g, Carubv10003422m.g, Carubv10011992m.g, Carubv10027202m.g,
Carubv10023260m.g, Carubv10022548m.g, Carubv10023594m.g, Carubv10010099m.g, Carubv10022995m.g, Carubv10004112m.g, Carubv10000488m.g, Carubv10001600m.g, Carubv10017731m.g, Carubv10019476m.g, Carubv10022154m.g, Carubv10027021m.g, Carubv10015843m.g, Carubv10025210m.g, Carubv10025883m.g, Carubv10013068m.g, Carubv10002460m.g, Carubv10015745m.g, Carubv10015199m.g, Carubv10016806m.g, Carubv10016854m.g, Carubv10012007m.g, Carubv10014900m.g, Carubv10004232m.g, Carubv10025602m.g,
Carubv10011999m.g, Carubv10023391m.g, Carubv10027243m.g, Carubv10002124m.g, Carubv10028217m.g, Carubv10005728m.g, Carubv10012379m.g, Carubv10025576m.g, Carubv10010118m.g, Carubv10012836m.g, Carubv10022308m.g, Carubv10012207m.g, Carubv10020891m.g, Carubv10008453m.g, Carubv10000687m.g, Carubv10014193m.g, Carubv10027219m.g, Carubv10008771m.g, Carubv10013897m.g, Carubv10009415m.g, Carubv10017834m.g, Carubv10006222m.g, Carubv10016139m.g, Carubv10016376m.g, Carubv10012587m.g,
Carubv10018234m.g, Carubv10003169m.g, Carubv10007200m.g, Carubv10007520m.g, Carubv10019246m.g, Carubv10005386m.g, Carubv10000508m.g, Carubv10002401m.g, Carubv10011849m.g, Carubv10002670m.g, Carubv10011124m.g, Carubv10026076m.g, Carubv10023133m.g, Carubv10028138m.g, Carubv10006719m.g, Carubv10005866m.g, Carubv10000778m.g, Carubv10011360m.g, Carubv10017542m.g, Carubv10027210m.g, Carubv10004368m.g, Carubv10018618m.g, Carubv10003429m.g, Carubv10012470m.g, Carubv10007700m.g,
Carubv10018334m.g, Carubv10015574m.g, Carubv10012377m.g, Carubv10004196m.g, Carubv10022653m.g, Carubv10015283m.g, Carubv10000404m.g, Carubv10004829m.g, Carubv10025749m.g, Carubv10018486m.g, Carubv10026905m.g, Carubv10020072m.g, Carubv10010850m.g, Carubv10008302m.g, Carubv10014477m.g, Carubv10026284m.g, Carubv10006974m.g, Carubv10001086m.g, Carubv10024094m.g, Carubv10009341m.g, Carubv10019578m.g, Carubv10021938m.g, Carubv10023386m.g, Carubv10005607m.g, Carubv10012642m.g,
Carubv10011195m.g, Carubv10008238m.g, Carubv10006853m.g, Carubv10005862m.g, Carubv10023771m.g, Carubv10019710m.g, Carubv10018271m.g, Carubv10014325m.g, Carubv10023262m.g, Carubv10017095m.g, Carubv10022007m.g, Carubv10018227m.g, Carubv10028423m.g, Carubv10027834m.g, Carubv10015330m.g, Carubv10024041m.g, Carubv10010391m.g, Carubv10020830m.g, Carubv10011981m.g, Carubv10002745m.g, Carubv10027667m.g, Carubv10028359m.g, Carubv10008376m.g, Carubv10006836m.g, Carubv10028571m.g,
Carubv10018950m.g, Carubv10016186m.g, Carubv10017433m.g, Carubv10024396m.g, Carubv10021099m.g, Carubv10027361m.g, Carubv10017483m.g, Carubv10018039m.g, Carubv10003758m.g, Carubv10006423m.g, Carubv10019612m.g, Carubv10014892m.g, Carubv10028665m.g, Carubv10020861m.g, Carubv10013704m.g, Carubv10007731m.g, Carubv10002652m.g, Carubv10015521m.g, Carubv10020995m.g, Carubv10010339m.g, Carubv10010597m.g, Carubv10007507m.g, Carubv10023316m.g, Carubv10028453m.g, Carubv10006078m.g,
Carubv10009966m.g, Carubv10012643m.g, Carubv10021293m.g, Carubv10003596m.g, Carubv10011689m.g, Carubv10020869m.g, Carubv10019991m.g, Carubv10010213m.g, Carubv10011657m.g, Carubv10018248m.g, Carubv10020945m.g, Carubv10024818m.g, Carubv10012464m.g, Carubv10025508m.g, Carubv10012083m.g, Carubv10010366m.g, Carubv10018837m.g, Carubv10015814m.g, Carubv10028465m.g, Carubv10020528m.g, Carubv10016909m.g, Carubv10026928m.g, Carubv10016253m.g, Carubv10014729m.g, Carubv10003195m.g,
Carubv10011121m.g, Carubv10025415m.g, Carubv10012022m.g, Carubv10018420m.g, Carubv10010133m.g, Carubv10017920m.g, Carubv10005469m.g, Carubv10017290m.g, Carubv10006999m.g, Carubv10026566m.g, Carubv10012140m.g, Carubv10013539m.g, Carubv10012635m.g, Carubv10007150m.g, Carubv10012856m.g, Carubv10014970m.g, Carubv10004134m.g, Carubv10010222m.g, Carubv10011860m.g, Carubv10003453m.g, Carubv10002053m.g, Carubv10014628m.g, Carubv10007521m.g, Carubv10019674m.g
